Butanoate metabolism in Bacillus anthracis

Class: Lipid metabolism. Proteins placed by automatic annotation (unreviewed entries).

Other members. Genes: BA_5588 (A0A4Y1WBB2), GBAA_5588 (A0A6L8P7S0)
